Purine salvage in Natronoglycomyces albus DSM 106290

Genome GCF_016925535.1 (Actinomycetota); 2 of 5 orthologous groups present.

- DeoD, Purine-nucleoside phosphorylase (COG0813; EC 2.4.2.1): JQS30_RS01145 (WP_213171583.1, 235 aa)
- HptA, Hypoxanthine-guanine phosphoribosyltransferase (COG0634; EC 2.4.2.8): JQS30_RS15030 (WP_246497946.1, 200 aa)
Not found in this genome: XapA (COG0005), Apt (COG0503), Hpt1 (COG2236)
